1-deoxy-D-xylulose 5-phosphate biosynthesis in Pseudomonas tritici

Class: Metabolic intermediate biosynthesis. Proteins placed by automatic annotation (unreviewed entries).

Sub-pathway: 1-deoxy-D-xylulose 5-phosphate from D-glyceraldehyde 3-phosphate and pyruvate
Step 1 of 1: 1-deoxy-D-xylulose-5-phosphate synthase (EC 2.2.1.7). Genes: dxs (HU722_0026280, A0A8I0CWM4)
  D-glyceraldehyde 3-phosphate + pyruvate + H(+) = 1-deoxy-D-xylulose 5-phosphate + CO2 [RHEA:12605]
